Pathway: Propanoate metabolism - Aethina tumida (small hive beetle)
KEGG pathway atd00640
Organism: Aethina tumida (small hive beetle) (Eukaryotes > Animals > Insects > Coleoptera)
Genes are placed on KEGG's reference pathway by orthology. The organism may not use every step.
Class: Metabolism > Carbohydrate metabolism

## Malonate semialdehyde pathway, propanoyl-CoA => acetyl-CoA (module M00013, partly present)
(1) Propanoyl-CoA <=> Propenoyl-CoA. Electron-transferring flavoprotein + Propanoyl-CoA <=> Reduced electron-transferring flavoprotein + Propenoyl-CoA (R04432, EC 1.3.8.1). Catalysed by butyryl-CoA dehydrogenase: 109597436, Arc42 (109606027). Alternatively: Propanoyl-CoA + Oxygen <=> Propenoyl-CoA + Hydrogen peroxide (R12356, EC 1.3.3.6). Catalysed by acyl-CoA oxidase: ACOX1 (109602610), 109602806, 109605086, 109605087.
(2) Propenoyl-CoA <=> 3-Hydroxypropionyl-CoA. 3-Hydroxypropionyl-CoA <=> Propenoyl-CoA + H2O (R03045, EC 4.2.1.17). Catalysed by enoyl-CoA hydratase / long-chain 3-hydroxyacyl-CoA dehydrogenase: Mtpalpha (109603223).
(3) 3-Hydroxypropionyl-CoA => 3-Hydroxypropanoate. 3-Hydroxypropanoate + CoA <=> 3-Hydroxypropionyl-CoA + H2O (R03158, EC 3.1.2.4). Catalysed by 3-hydroxyisobutyryl-CoA hydrolase: 109595378.
(4) 3-Hydroxypropanoate <=> 3-Oxopropanoate. 3-Hydroxypropanoate + NAD+ <=> 3-Oxopropanoate + NADH + H+ (R01608, EC 1.1.1.59). Catalysed by 3-hydroxyisobutyrate/3-hydroxypropionate dehydrogenase: 109599498.
(5) 3-Oxopropanoate => Acetyl-CoA. 3-Oxopropanoate + CoA + NAD+ <=> Acetyl-CoA + CO2 + NADH + H+ (R00705, EC 1.2.1.18, 1.2.1.27). Catalysed by malonate-semialdehyde dehydrogenase (acetylating) / methylmalonate-semialdehyde dehydrogenase: 109598397. Alternatively: 3-Oxopropanoate + CoA + NADP+ <=> Acetyl-CoA + CO2 + NADPH + H+ (R00706, EC 1.2.1.18). Catalysed by malonate-semialdehyde dehydrogenase (acetylating) / methylmalonate-semialdehyde dehydrogenase: 109598397.

## Further reactions
  Propanoyl-CoA => (S)-Methylmalonyl-CoA. ATP + Propanoyl-CoA + HCO3- <=> ADP + Orthophosphate + (S)-Methylmalonyl-CoA (R01859, EC 6.4.1.3). Catalysed by propionyl-CoA carboxylase alpha subunit: 109606040; propionyl-CoA carboxylase beta subunit: 109596361.
  Propanoyl-CoA <=> Propionyladenylate. Propionyladenylate + CoA <=> AMP + Propanoyl-CoA (R00926, EC 6.2.1.1, 6.2.1.17). Catalysed by acetyl-CoA synthetase: AcCoAS (109600455); propionyl-CoA synthetase: 109594710.
  Propionyladenylate <=> Propanoate. ATP + Propanoate <=> Diphosphate + Propionyladenylate (R01354, EC 6.2.1.1, 6.2.1.17). Catalysed by acetyl-CoA synthetase: AcCoAS; propionyl-CoA synthetase: 109594710.
  Thiamin diphosphate + 2-Oxobutanoate => 2-(alpha-Hydroxypropyl)thiamine diphosphate. 2-Oxobutanoate + Thiamin diphosphate <=> 2-(alpha-Hydroxypropyl)thiamine diphosphate + CO2 (R10996, EC 1.2.4.4). Catalysed by 2-oxoisovalerate dehydrogenase E1 component subunit alpha: BckdhA (109598484); 2-oxoisovalerate dehydrogenase E1 component subunit beta: BckdhB (109602051).
  2-(alpha-Hydroxypropyl)thiamine diphosphate + Enzyme N6-(lipoyl)lysine <=> Enzyme N6-(S-propyldihydrolipoyl)lysine + Thiamin diphosphate (R10997, EC 1.2.4.4). Catalysed by 2-oxoisovalerate dehydrogenase E1 component subunit alpha: BckdhA; 2-oxoisovalerate dehydrogenase E1 component subunit beta: BckdhB.
  Enzyme N6-(S-propyldihydrolipoyl)lysine => Enzyme N6-(dihydrolipoyl)lysine + Propanoyl-CoA. Propanoyl-CoA + Enzyme N6-(dihydrolipoyl)lysine <=> CoA + Enzyme N6-(S-propyldihydrolipoyl)lysine (R10998, EC 2.3.1.168). Catalysed by 2-oxoisovalerate dehydrogenase E2 component (dihydrolipoyl transacylase): Dbct (109596291).
  Enzyme N6-(dihydrolipoyl)lysine => Enzyme N6-(lipoyl)lysine. Enzyme N6-(dihydrolipoyl)lysine + NAD+ <=> Enzyme N6-(lipoyl)lysine + NADH + H+ (R07618, EC 1.8.1.4). Catalysed by dihydrolipoyl dehydrogenase: 109598649.
  beta-Alanine <=> 3-Oxopropanoate. beta-Alanine + 2-Oxoglutarate <=> 3-Oxopropanoate + L-Glutamate (R00908, EC 2.6.1.19). Catalysed by 4-aminobutyrate aminotransferase / (S)-3-amino-2-methylpropionate transaminase: 109595937, 109595975, 109598132.
  Acetyl-CoA => Malonyl-CoA. ATP + Acetyl-CoA + HCO3- <=> ADP + Orthophosphate + Malonyl-CoA (R00742, EC 6.4.1.2). Catalysed by acetyl-CoA carboxylase / biotin carboxylase 1: 109602426.
  (S)-Methylmalonate semialdehyde => Propanoyl-CoA. (S)-Methylmalonate semialdehyde + CoA + NAD+ <=> Propanoyl-CoA + CO2 + NADH + H+ (R00935, EC 1.2.1.27). Catalysed by malonate-semialdehyde dehydrogenase (acetylating) / methylmalonate-semialdehyde dehydrogenase: 109598397.
  Succinate <=> Succinyl-CoA. GTP + Succinate + CoA <=> GDP + Orthophosphate + Succinyl-CoA (R00432, EC 6.2.1.4). Catalysed by succinyl-CoA synthetase alpha subunit: 109599715, 109600382; succinyl-CoA synthetase beta subunit: 109598426, ScsbetaA (109599748), ScsbetaG (109608804).
  2-Hydroxybutanoic acid <=> 2-Oxobutanoate. 2-Hydroxybutanoic acid + NAD+ <=> 2-Oxobutanoate + NADH + H+ (R01000, EC 1.1.1.27). Catalysed by L-lactate dehydrogenase: 109600935.
